Path2Models BMID000000140665: Zeatin biosynthesis
Organism: Clavispora lusitaniae (strain ATCC 42720)
1 reaction and 1 gene.
The model assigns no subsystems; reactions are grouped by the KEGG pathway of their KEGG reaction, so a group may be only a fragment of its pathway. Arrows are two-way because the pipeline did not curate directions.

- Dimethylallyl diphosphate + polynucleotide <=> diphosphate(3-) + tRNA containing 6-isopentenyladenosine in the intracellular. delta2-isopentenyl-diphosphate:tRNA isopentenyltransferase (EC 2.5.1.75, 2.5.1.8), encoded by CLUG_01726.